Pathway: Arginine and proline metabolism - Microvirga ossetica
KEGG pathway moc00330
Organism: Microvirga ossetica (Prokaryotes > Bacteria > Alphaproteobacteria > Microvirga)
Derived from the reference map by orthology, which does not show that the pathway is active here.
Class: Metabolism > Amino acid metabolism

Proline biosynthesis, glutamate => proline (module M00015, complete in this genome):
1) L-Glutamate => L-Glutamyl 5-phosphate. ATP + L-Glutamate <=> ADP + L-Glutamyl 5-phosphate (R00239, EC 2.7.2.11). Catalysed by glutamate 5-kinase: BB934_09735.
2) L-Glutamyl 5-phosphate => L-Glutamate 5-semialdehyde. L-Glutamate 5-semialdehyde + Orthophosphate + NADP+ <=> L-Glutamyl 5-phosphate + NADPH + H+ (R03313, EC 1.2.1.41). Catalysed by glutamate-5-semialdehyde dehydrogenase: BB934_09730.
3) L-Glutamate 5-semialdehyde <=> (S)-1-Pyrroline-5-carboxylate. L-Glutamate 5-semialdehyde <=> (S)-1-Pyrroline-5-carboxylate + H2O (R03314). Non-enzymatic.
4) (S)-1-Pyrroline-5-carboxylate <=> L-Proline. L-Proline + NADP+ <=> (S)-1-Pyrroline-5-carboxylate + NADPH + H+ (R01251, EC 1.5.1.2). Catalysed by pyrroline-5-carboxylate reductase: BB934_18285.

Polyamine biosynthesis, arginine => ornithine => putrescine (module M00134, complete in this genome):
1) L-Arginine => L-Ornithine. L-Arginine + H2O <=> L-Ornithine + Urea (R00551, EC 3.5.3.1). Catalysed by arginase: BB934_16580.
2) L-Ornithine => Putrescine. L-Ornithine <=> Putrescine + CO2 (R00670, EC 4.1.1.17). Catalysed by ornithine decarboxylase: BB934_09245.

Proline degradation, proline => glutamate (module M00970, complete in this genome):
1) L-Proline => (S)-1-Pyrroline-5-carboxylate. L-Proline + Quinone <=> (S)-1-Pyrroline-5-carboxylate + Hydroquinone (R01253, EC 1.5.5.2). Catalysed by RHH-type transcriptional regulator, proline utilization regulon repressor / proline dehydrogenase / delta 1-pyrroline-5-carboxylate dehydrogenase: BB934_14130.
2) (S)-1-Pyrroline-5-carboxylate <=> L-Glutamate 5-semialdehyde. L-Glutamate 5-semialdehyde <=> (S)-1-Pyrroline-5-carboxylate + H2O (R03314). Non-enzymatic.
3) L-Glutamate 5-semialdehyde => L-Glutamate. L-Glutamate 5-semialdehyde + NADP+ + H2O <=> L-Glutamate + NADPH + H+ (R13148, EC 1.2.1.88). Catalysed by RHH-type transcriptional regulator, proline utilization regulon repressor / proline dehydrogenase / delta 1-pyrroline-5-carboxylate dehydrogenase: BB934_14130.

Proline metabolism (module M00972, partly present):
1) L-Ornithine <=> L-Glutamate 5-semialdehyde. L-Ornithine + 2-Oxoglutarate <=> L-Glutamate 5-semialdehyde + L-Glutamate (R00667, EC 2.6.1.13). Catalysed by ornithine--oxo-acid transaminase: BB934_01155.
2) L-Glutamate 5-semialdehyde <=> (S)-1-Pyrroline-5-carboxylate. L-Glutamate 5-semialdehyde <=> (S)-1-Pyrroline-5-carboxylate + H2O (R03314). Non-enzymatic.
3) (S)-1-Pyrroline-5-carboxylate <=> L-Proline. L-Proline + NAD+ <=> (S)-1-Pyrroline-5-carboxylate + NADH + H+ (R01248, EC 1.5.1.2). Catalysed by pyrroline-5-carboxylate reductase: BB934_18285. Alternatively: Reaction R01251 (BB934_18285), as in step 4 of module M00015.
4) L-Proline => (S)-1-Pyrroline-5-carboxylate. Reaction R01253 (BB934_14130), as in step 1 of module M00970.

GABA biosynthesis, eukaryotes, putrescine => GABA (module M00135, partly present):
1) Putrescine => N-Acetylputrescine. Reaction R01156. No gene is listed for this step.
2) N-Acetylputrescine => N4-Acetylaminobutanal. N-Acetylputrescine + H2O + Oxygen <=> N4-Acetylaminobutanal + Ammonia + Hydrogen peroxide (R04025, EC 1.4.3.4). Catalysed by monoamine oxidase: BB934_40295.
3) N4-Acetylaminobutanal => 4-Acetamidobutanoate. N4-Acetylaminobutanal + NAD+ + H2O <=> 4-Acetamidobutanoate + NADH + H+ (R05050, EC 1.2.1.3). Catalysed by aldehyde dehydrogenase (NAD+): BB934_23695, BB934_41980, BB934_36160, BB934_22530.
4) 4-Acetamidobutanoate => 4-Aminobutanoate. Reaction R01987. No gene is listed for this step.

Further reactions:
- gamma-L-Glutamylputrescine => gamma-Glutamyl-gamma-aminobutyraldehyde. gamma-L-Glutamylputrescine + H2O + Oxygen <=> gamma-Glutamyl-gamma-aminobutyraldehyde + Ammonia + Hydrogen peroxide (R07415, EC 1.4.3.-). Catalysed by gamma-glutamylputrescine oxidase: BB934_24680.
- 4-Guanidinobutanamide => 4-Guanidinobutanoate. 4-Guanidinobutanamide + H2O <=> 4-Guanidinobutanoate + Ammonia (R03180, EC 3.5.1.4). Catalysed by amidase: BB934_28740, BB934_10580, BB934_29025, BB934_03390.
- Octopine => L-Arginine. Octopine + H2O + Acceptor <=> L-Arginine + Pyruvate + Reduced acceptor (R12707). Catalysed by octopine oxidase subunit A: BB934_42040; octopine oxidase subunit B: BB934_42050.
- 4-Aminobutyraldehyde => 4-Aminobutanoate. 4-Aminobutyraldehyde + NADP+ + H2O <=> 4-Aminobutanoate + NADPH + H+ (R01986, EC 1.2.1.3). Catalysed by aldehyde dehydrogenase (NAD+): BB934_23695, BB934_41980, BB934_36160, BB934_22530.
- 4-Aminobutyraldehyde => 4-Aminobutanoate. 4-Aminobutyraldehyde + NAD+ + H2O <=> 4-Aminobutanoate + NADH + H+ (R02549, EC 1.2.1.3). Catalysed by aldehyde dehydrogenase (NAD+): BB934_23695, BB934_41980, BB934_36160, BB934_22530.
- Creatinine <=> Creatine. Creatinine + H2O <=> Creatine (R01884, EC 3.5.2.10). Catalysed by creatinine amidohydrolase: BB934_28750, BB934_25095, BB934_36145.
- N-Methylhydantoin <=> N-Carbamoylsarcosine. ATP + N-Methylhydantoin + 2 H2O <=> ADP + Orthophosphate + N-Carbamoylsarcosine (R03187, EC 3.5.2.14). Catalysed by N-methylhydantoinase A: BB934_41780, BB934_40665, BB934_32475; N-methylhydantoinase B: BB934_41775, BB934_40660, BB934_32480.
- L-Glutamate 5-semialdehyde => L-Glutamate. L-Glutamate 5-semialdehyde + NAD+ + H2O <=> L-Glutamate + NADH + H+ (R00245, EC 1.2.1.88). Catalysed by RHH-type transcriptional regulator, proline utilization regulon repressor / proline dehydrogenase / delta 1-pyrroline-5-carboxylate dehydrogenase: BB934_14130.
- (S)-1-Pyrroline-5-carboxylate => L-Glutamate. (S)-1-Pyrroline-5-carboxylate + NAD+ + 2 H2O <=> L-Glutamate + NADH + H+ (R00707, EC 1.2.1.88). Catalysed by RHH-type transcriptional regulator, proline utilization regulon repressor / proline dehydrogenase / delta 1-pyrroline-5-carboxylate dehydrogenase: BB934_14130.
- L-1-Pyrroline-3-hydroxy-5-carboxylate => Hydroxyproline. Hydroxyproline + NAD+ <=> L-1-Pyrroline-3-hydroxy-5-carboxylate + NADH + H+ (R03291, EC 1.5.1.2). Catalysed by pyrroline-5-carboxylate reductase: BB934_18285.
- L-1-Pyrroline-3-hydroxy-5-carboxylate => Hydroxyproline. Hydroxyproline + NADP+ <=> L-1-Pyrroline-3-hydroxy-5-carboxylate + NADPH + H+ (R03293, EC 1.5.1.2). Catalysed by pyrroline-5-carboxylate reductase: BB934_18285.
- L-4-Hydroxyglutamate semialdehyde => L-erythro-4-Hydroxyglutamate. L-erythro-4-Hydroxyglutamate + NADH + H+ <=> L-4-Hydroxyglutamate semialdehyde + NAD+ + H2O (R05051, EC 1.2.1.88). Catalysed by RHH-type transcriptional regulator, proline utilization regulon repressor / proline dehydrogenase / delta 1-pyrroline-5-carboxylate dehydrogenase: BB934_14130.
- L-erythro-4-Hydroxyglutamate => (4R)-4-Hydroxy-2-oxoglutarate. L-erythro-4-Hydroxyglutamate + 2-Oxoglutarate <=> (4R)-4-Hydroxy-2-oxoglutarate + L-Glutamate (R05052, EC 2.6.1.1). Catalysed by aspartate aminotransferase: BB934_41795, BB934_18510, BB934_31970.
- L-erythro-4-Hydroxyglutamate => (4R)-4-Hydroxy-2-oxoglutarate. D-Aspartate + (4R)-4-Hydroxy-2-oxoglutarate <=> Oxaloacetate + L-erythro-4-Hydroxyglutamate (R05053, EC 2.6.1.21). Catalysed by D-alanine transaminase: BB934_17730.
- L-1-Pyrroline-3-hydroxy-5-carboxylate => L-erythro-4-Hydroxyglutamate. L-1-Pyrroline-3-hydroxy-5-carboxylate + NAD+ + 2 H2O <=> L-erythro-4-Hydroxyglutamate + NADH + H+ (R04444, EC 1.2.1.88). Catalysed by RHH-type transcriptional regulator, proline utilization regulon repressor / proline dehydrogenase / delta 1-pyrroline-5-carboxylate dehydrogenase: BB934_14130.
- L-1-Pyrroline-3-hydroxy-5-carboxylate => L-erythro-4-Hydroxyglutamate. L-1-Pyrroline-3-hydroxy-5-carboxylate + NADP+ + 2 H2O <=> L-erythro-4-Hydroxyglutamate + NADPH + H+ (R04445, EC 1.2.1.88). Catalysed by RHH-type transcriptional regulator, proline utilization regulon repressor / proline dehydrogenase / delta 1-pyrroline-5-carboxylate dehydrogenase: BB934_14130.
- Peptide => L-Proline. Peptide + H2O <=> L-Proline + Peptide (R00135, EC 3.4.11.5). Catalysed by proline iminopeptidase: BB934_17245, BB934_08820.
- cis-3-Hydroxy-L-proline => 1-Pyrroline-2-carboxylate. cis-3-Hydroxy-L-proline <=> 1-Pyrroline-2-carboxylate + H2O (R11625, EC 4.2.1.171). Catalysed by cis-L-3-hydroxyproline dehydratase: BB934_22210.

Modules complete in this genome:
- Polyamine biosynthesis, arginine => ornithine => putrescine (M00134)
- Proline biosynthesis, glutamate => proline (M00015)
- Proline degradation, proline => glutamate (M00970)
